Mismatch repair - Thermocaproicibacter melissae
KEGG pathway tmel03430
Organism: Thermocaproicibacter melissae (Prokaryotes > Bacteria > Clostridia > Thermocaproicibacter)
The steps and any description are KEGG's general ones. This genome's genes are matched to them by orthology.
Class: Genetic Information Processing > Replication and repair

[Genes]
- mutS (NOG13_04605): DNA mismatch repair protein MutS [K03555]
- NOG13_02295: endonuclease MutS2 [K07456]
- mutL (NOG13_04600): DNA mismatch repair endonuclease MutL [K03572]
- NOG13_04310: 3'-5' exonuclease [K03657; EC 5.6.2.4]
- xseA (NOG13_03770): exodeoxyribonuclease VII large subunit [K03601; EC 3.1.11.6]
- xseB (NOG13_03765): exodeoxyribonuclease VII small subunit [K03602; EC 3.1.11.6]
- recJ (NOG13_05630): single-stranded-DNA-specific exonuclease RecJ [K07462; EC 3.1.-.-]
- NOG13_03130: single-stranded DNA-binding protein [K03111]
- NOG13_04835: single-stranded DNA-binding protein [K03111]
- NOG13_08685: DNA polymerase III subunit alpha [K02337; EC 2.7.7.7]
- NOG13_03885: PolC-type DNA polymerase III [K03763; EC 2.7.7.7]
- dnaN (NOG13_01680): DNA polymerase III subunit beta [K02338; EC 2.7.7.7]
- dnaX (NOG13_08950): DNA polymerase III subunit gamma/tau [K02343; EC 2.7.7.7]
- holA (NOG13_05725): DNA polymerase III subunit delta [K02340; EC 2.7.7.7]
- ligA (NOG13_05635): NAD-dependent DNA ligase LigA [K01972; EC 6.5.1.2]
- NOG13_06505: DNA adenine methylase [K06223; EC 2.1.1.72]
